Trav14-3
Organism: Mus musculus (translated from human by orthology)
Identifier: A0A075B607

Regulation collected from pathway and interaction resources:
1. Foxp3 (Forkhead box protein P3) regulates transcription of Trav14-3 [HTRIdb; PMID 20554955]